Glutamate biosynthesis V

Organism: Marchantia polymorpha
Source: Plant Reactome R-MPO-1119420; GO: L-glutamate biosynthetic process (GO:0097054)

Inferred computationally, by protein orthology, from the curated rice pathway; names of forms and residue numbers follow that pathway's proteins.

Parent pathway: Amino acid biosynthesis

Steps:

Reaction 1: L-glutamine+2-oxaloglutarate+ 2 reduced ferredoxins->2 L-glutamate+2 oxidized ferredoxins
Inputs: 2 a reduced ferredoxin + L-Gln + 2OG
Outputs: 2 L-Glu + 2 an oxidized ferredoxin
Takes place in: plastid stroma
Catalysed by: Mp2g10580, glutamate synthase (ferredoxin) activity (EC 1.4.7.1)
Where:
  L-Gln = L-glutamine zwitterion
  2OG = 2-oxoglutarate(2-)
  L-Glu = L-glutamate(1-)
Follows, from another pathway: Formation of L-Gln from L-Glu in cytosol (in Glutamine biosynthesis I)

Members (1): Mp2g10580